Valine, leucine and isoleucine biosynthesis in halophilic archaeon DL31
Subsystem of KBase model GCF_000224475.1, a genome-scale metabolic model of halophilic archaeon DL31. It holds 8 reactions and 6 genes.
The model file names no subsystems; reactions are grouped by the subsystem or pathway that their identifiers have in BiGG, VMH, KEGG or MetaCyc, so a group may be only a fragment of its pathway.

1. acetyl-CoA:3-methyl-2-oxobutanoate C-acetyltransferase (thioester-hydrolysing, carboxymethyl-forming), EC 2.3.3.13, 4.1.3.12
   H2O + Acetyl-CoA + 3-Methyl-2-oxobutanoate → CoA + H+ + 2-Isopropylmalate  (cytosol)
   Genes: HALAR_RS03390

2. 2-Isopropylmalate hydro-lyase, EC 4.2.1.33
   2-Isopropylmalate ⇌ H2O + 2-Isopropylmaleate  (cytosol)
   Genes: HALAR_RS03360 or HALAR_RS03365 or (HALAR_RS03360 and HALAR_RS03365)

3. 3-Isopropylmalate hydro-lyase, EC 4.2.1.33
   3-Isopropylmalate ⇌ H2O + 2-Isopropylmaleate  (cytosol)
   Genes: HALAR_RS03360 or HALAR_RS03365 or (HALAR_RS03360 and HALAR_RS03365)

4. (S)-2-Aceto-2-hydroxybutanoate:NADP+ oxidoreductase (isomerizing), EC 1.1.1.86, 5.4.99.3
   2-Aceto-2-hydroxybutanoate ⇌ (R)-3-Hydroxy-3-methyl-2-oxopentanoate  (cytosol)
   Genes: HALAR_RS03375

5. (R)-2,3-Dihydroxy-3-methylpentanoate:NADP+ oxidoreductase (isomerizing), EC 1.1.1.86
   NADP + 2,3-Dihydroxy-3-methylvalerate ⇌ NADPH + H+ + (R)-3-Hydroxy-3-methyl-2-oxopentanoate  (cytosol)
   Genes: HALAR_RS03375

6. 3-Isopropylmalate:NAD+ oxidoreductase, EC 1.1.1.85
   NAD + 3-Isopropylmalate ⇌ NADH + H+ + 2-isopropyl-3-oxosuccinate  (cytosol)
   Genes: HALAR_RS06955

7. (R)-2,3-Dihydroxy-3-methylpentanoate hydro-lyase, EC 4.2.1.9
   2,3-Dihydroxy-3-methylvalerate → H2O + 3MOP  (cytosol)
   Genes: HALAR_RS03395

8. (R)-2,3-Dihydroxy-3-methylbutanoate:NADP+ oxidoreductase (isomerizing), EC 1.1.1.86
   NADP + 2,3-Dihydroxy-isovalerate ⇌ NADPH + H+ + 2-Oxo-3-hydroxyisovalerate  (cytosol)
   Genes: HALAR_RS03375